Pathway: Biosynthesis of various siderophores - Thalassospira tepidiphila
KEGG pathway ttb00975
Organism: Thalassospira tepidiphila (Prokaryotes > Bacteria > Alphaproteobacteria > Thalassospira)
Derived from the reference map by orthology, which does not show that the pathway is active here.
Only part of this genome's gene assignments is listed here.
Class: Metabolism > Biosynthesis of other secondary metabolites

Reactions
- Links L-Aspartate 4-semialdehyde and L-2,4-Diaminobutanoate. L-Glutamate + L-Aspartate 4-semialdehyde <=> 2-Oxoglutarate + L-2,4-Diaminobutanoate (R06977, EC 2.6.1.76). Catalysed by diaminobutyrate-2-oxoglutarate transaminase: ectB (MACH01_16980).
